indole-3-acetate biosynthesis I

Organism: Brassica oleracea var. oleracea
Source: Boleracea_oleraceaCyc enzyme list, placed on PMN pathways by enzyme name (computationally predicted pathway/genome database)

Reactions in order:
1. L-tryptophan + pyruvate <=> L-alanine + (indol-3-yl)pyruvate (EC 2.6.1.99; RXN-10139)
   no enzyme is linked to this step in the database
2. (indol-3-yl)pyruvate + NADPH + dioxygen + H+ => (indol-3-yl)acetate + CO2 + NADP+ + H2O (EC 1.14.13.168; RXNDQC-2)
   enzyme: indole-3-pyruvate monooxygenase, encoded by Bo5g034340, Bo8g115460, Bo5g004740, Bo9g171380, Bo2g158550, Bo1g017200, Bo1g157670, Bo7g065820, Bo3g172330, Bo1g010300, Bo8g054460, Bo1g017210, Bo6g015790, Bo5g004350, Bo01113s020, Bo2g010340, Bo2g120720, Bo8g115700, Bo6g015830, Bo7g095780, Bo4g043940, Bo9g011290, Bo01113s030

Genes (23): Bo5g034340, Bo8g115460, Bo5g004740, Bo9g171380, Bo2g158550, Bo1g017200, Bo1g157670, Bo7g065820, Bo3g172330, Bo1g010300, Bo8g054460, Bo1g017210, Bo6g015790, Bo5g004350, Bo01113s020, Bo2g010340, Bo2g120720, Bo8g115700, Bo6g015830, Bo7g095780, Bo4g043940, Bo9g011290, Bo01113s030

Identifier: PWYDQC-4
Synonyms: auxin biosynthesis; IPA auxin biosynthesis; IAA biosynthesis I; indole-3-acetic acid biosynthesis I
Pathway class: Auxin Biosynthesis
Evidence in the reference record: computational

Summary (from the reference record of this pathway):
The phytohormone family of auxins regulates many plant biological processes including cell division, elongation, differentiation, root initiation, tropic responses, flowering, fruit ripening, and senescence [PMID 15749753]. Indole-3-acetic acid (IAA) is the most abundant natural plant auxin. This is the main tryptophan-dependent pathway for auxin biosynthesis in Arabidopsis thaliana and most likely other plants as well [PMID 22025724, 22155950]. Prior to the work of [PMID 22025724], each of the 2 reactions in this pathway were believed to participate in separate tryptophan-dependent pathways for auxin synthesis, one involving indole-3-pyruvate (IPA) and one involving a tryptamine intermediate (see indole-3-acetate biosynthesis II for a diagram that integrates the various pathway that have been suggested for IAA biosynthesis). However, it has now been shown that both enzymes participate in a simple pathway that generates indole-3-acetate from L-tryptophan in two steps [PMID 22025724]. Studies of Arabidopsis mutants indicate that indole acetaldehyde, previously considered an intermediate in the conversion of IPA to IAA, is not formed [PMID 22025724]. The pathway has been confirmed in several ways, including expression of the Arabidopsis YUC2 protein in E coli [PMID 22025724]. Mutations in the orthologous maize genes spi1 and vt2 greatly reduce auxin levels and have severe phenotypes, indicating that this pathway is important in maize as well [PMID 18799737, 21335375]. Double spi1/vt2 mutants have the same reduction in auxin levels as the vt2 single mutant, supporting the conclusion that these genes function in the same pathway [PMID 21335375].
